EMBL GEMs Croceicoccus marinus E4A9: Tyrosine metabolism
Organism: Croceicoccus marinus E4A9
6 reactions and 5 genes.
The model file names no subsystems; reactions are grouped by the subsystem or pathway that their identifiers have in BiGG, VMH, KEGG or MetaCyc, so a group may be only a fragment of its pathway.

1. 4 Hydroxyphenylpyruvateoxygen oxidoreductase (34HPPOR), EC 1.13.11.27
   3-(4-Hydroxyphenyl)pyruvate + O2 -> CO2 + Homogentisate  (cytosol)
   Genes: WP_066842239.1

2. Homogentisateoxygen 1 2 oxidoreductase  decyclizing (HGNTOR), EC 1.13.11.5
   O2 + Homogentisate -> H+ + 4 Maleylacetoacetate  (cytosol)
   Genes: WP_066842238.1

3. Maleylacetoacetate isomerase (MACACI), EC 5.2.1.2
   4 Maleylacetoacetate -> 4 Fumarylacetoacetate  (cytosol)
   Genes: WP_066842221.1

4. Fumarylacetoacetase (FUMAC), EC 3.7.1.2
   H2O + 4 Fumarylacetoacetate -> Acetoacetate + Fumarate + H+  (cytosol)

5. 5 carboxymethyl 2 hydroxymuconate delta isomerase (5CM2HMUDI), EC 5.3.3.10
   5-Carboxymethyl-2-hydroxymuconate -> 5-Carboxy-2-oxohept-3-enedioate  (cytosol)

6. 2-hydroxyhepta-2,4-diene-1,7-dioate isomerase (HHDDI)
   2-Hydroxyhepta-2-4-dienedioate <-> 2-Oxohept-3-ene-1,7-dioate  (cytosol)
   Genes: WP_066847836.1 or WP_066849527.1